Butanoate metabolism - Chondromyces crocatus
KEGG pathway ccro00650
Organism: Chondromyces crocatus (Prokaryotes > Bacteria > Myxococcota > Chondromyces)
Genes are placed on KEGG's reference pathway by orthology. The organism may not use every step.
Class: Metabolism > Carbohydrate metabolism

## Ketone body biosynthesis, acetyl-CoA => acetoacetate/3-hydroxybutyrate/acetone (module M00088, partly present)
1) Acetyl-CoA <=> Acetoacetyl-CoA. 2 Acetyl-CoA <=> CoA + Acetoacetyl-CoA (R00238, EC 2.3.1.9). Catalysed by acetyl-CoA C-acetyltransferase: atoB (CMC5_036180), atoB (CMC5_053370), atoB (CMC5_080140).
2) Acetoacetyl-CoA + Acetyl-CoA => (S)-3-Hydroxy-3-methylglutaryl-CoA. (S)-3-Hydroxy-3-methylglutaryl-CoA + CoA <=> Acetyl-CoA + H2O + Acetoacetyl-CoA (R01978, EC 2.3.3.10). Catalysed by hydroxymethylglutaryl-CoA synthase: CMC5_030040.
3) (S)-3-Hydroxy-3-methylglutaryl-CoA => Acetoacetate + Acetyl-CoA. (S)-3-Hydroxy-3-methylglutaryl-CoA <=> Acetyl-CoA + Acetoacetate (R01360, EC 4.1.3.4). Catalysed by hydroxymethylglutaryl-CoA lyase: mvaB (CMC5_050520).
4) Acetoacetate <=> (R)-3-Hydroxybutanoate. (R)-3-Hydroxybutanoate + NAD+ <=> Acetoacetate + NADH + H+ (R01361, EC 1.1.1.30). Catalysed by 3-hydroxybutyrate dehydrogenase: fabG (CMC5_035050).
5) From the product of step 3: Acetoacetate => Acetone. Reaction R01366. No gene is listed for this step.

## GABA (gamma-Aminobutyrate) shunt (module M00027, partly present)
1) L-Glutamate => 4-Aminobutanoate. Reaction R00261. No gene is listed for this step.
2) 4-Aminobutanoate <=> Succinate semialdehyde. 4-Aminobutanoate + 2-Oxoglutarate <=> Succinate semialdehyde + L-Glutamate (R01648, EC 2.6.1.19). Catalysed by 4-aminobutyrate aminotransferase: gabT (CMC5_019440); 4-aminobutyrate aminotransferase / (S)-3-amino-2-methylpropionate transaminase / 5-aminovalerate transaminase: gabT (CMC5_001060); 4-aminobutyrate aminotransferase / (S)-3-amino-2-methylpropionate transaminase: gabT (CMC5_011000), gabT (CMC5_037800).
3) Succinate semialdehyde => Succinate. Succinate semialdehyde + NAD+ + H2O <=> Succinate + NADH + H+ (R00713, EC 1.2.1.16). Catalysed by succinate-semialdehyde dehydrogenase / glutarate-semialdehyde dehydrogenase: gabD (CMC5_027500). Alternatively: Succinate semialdehyde + NADP+ + H2O <=> Succinate + NADPH + H+ (R00714, EC 1.2.1.16, 1.2.1.79). Catalysed by succinate-semialdehyde dehydrogenase / glutarate-semialdehyde dehydrogenase: gabD.

## Further reactions
- Acetoacetate <=> Acetoacetyl-CoA. Succinyl-CoA + Acetoacetate <=> Succinate + Acetoacetyl-CoA (R00410, EC 2.8.3.5). Catalysed by 3-oxoacid CoA-transferase subunit A: CMC5_029210; 3-oxoacid CoA-transferase subunit B: CMC5_029200.
- Succinate <=> Fumarate. Quinone + Succinate <=> Hydroquinone + Fumarate (R02164, EC 1.3.5.1). Catalysed by succinate dehydrogenase flavoprotein subunit: CMC5_004030, sdhA (CMC5_077520); succinate dehydrogenase iron-sulfur subunit: sdhB (CMC5_004020), sdhA (CMC5_077510); succinate dehydrogenase cytochrome b subunit: sdhA (CMC5_004040), sdhA (CMC5_077530).
- Pyruvate => (S)-2-Acetolactate. (S)-2-Acetolactate + CO2 <=> 2 Pyruvate (R00226, EC 2.2.1.6). Catalysed by acetolactate synthase I/II/III large subunit: CMC5_064420.
- Crotonoyl-CoA => Butanoyl-CoA. Butanoyl-CoA + NAD+ <=> Crotonoyl-CoA + NADH + H+ (R01171, EC 1.3.1.44). Catalysed by enoyl-[acyl-carrier protein] reductase / trans-2-enoyl-CoA reductase (NAD+): CMC5_028070.
- Crotonoyl-CoA <=> (S)-3-Hydroxybutanoyl-CoA. (S)-3-Hydroxybutanoyl-CoA <=> Crotonoyl-CoA + H2O (R03026, EC 4.2.1.150). Catalysed by short-chain-enoyl-CoA hydratase: paaG (CMC5_074260), paaG (CMC5_084290).
- (S)-3-Hydroxybutanoyl-CoA <=> Acetoacetyl-CoA. (S)-3-Hydroxybutanoyl-CoA + NAD+ <=> Acetoacetyl-CoA + NADH + H+ (R01975, EC 1.1.1.35). Catalysed by 3-hydroxyacyl-CoA dehydrogenase: CMC5_082090.
- (S)-3-Hydroxybutanoyl-CoA <=> Acetoacetyl-CoA. (S)-3-Hydroxybutanoyl-CoA + NADP+ <=> Acetoacetyl-CoA + NADPH + H+ (R01976, EC 1.1.1.157). Catalysed by 3-hydroxybutyryl-CoA dehydrogenase: paaH (CMC5_053300), paaH (CMC5_053570), paaH (CMC5_082870), paaH (CMC5_084300).
- (R)-3-Hydroxybutanoyl-CoA <=> Poly-beta-hydroxybutyrate. n (R)-3-Hydroxybutanoyl-CoA <=> Poly-beta-hydroxybutyrate + n CoA (R04254, EC 2.3.1.304). Catalysed by poly[(R)-3-hydroxyalkanoate] polymerase subunit PhaC: CMC5_068570.
- 2-Hydroxyglutarate <=> 2-Hydroxyglutaryl-CoA. Acetyl-CoA + 2-Hydroxyglutarate <=> Acetate + 2-Hydroxyglutaryl-CoA (R04000, EC 2.8.3.12). Catalysed by glutaconate CoA-transferase, subunit A: CMC5_019450; glutaconate CoA-transferase, subunit B: CMC5_019460.

## Compounds on the reference map, across all species
Pyruvate; Acetyl-CoA; L-Glutamate; 2-Oxoglutarate; Succinate; Succinyl-CoA; Fumarate; Methanol; Butanoyl-CoA; Acetoacetate; Acetone; Succinate semialdehyde; Butanoic acid; Acetoacetyl-CoA; 4-Aminobutanoate; (S)-3-Hydroxy-3-methylglutaryl-CoA; (R)-Malate; Diacetyl; (R)-Acetoin; Crotonoyl-CoA; 4-Hydroxybutanoic acid; (R)-3-Hydroxybutanoate; (S)-3-Hydroxybutanoyl-CoA; Maleic acid; Butanal; (S)-Acetoin; Propan-2-ol; Vinylacetyl-CoA; Glutaconyl-1-CoA; Butanoylphosphate; 2-Hydroxyglutarate; (R,R)-Butane-2,3-diol; (S,S)-Butane-2,3-diol; 2-Hydroxyglutaryl-CoA; (R)-3-Hydroxybutanoyl-CoA; (R)-3-((R)-3-Hydroxybutanoyloxy)butanoate; (S)-2-Acetolactate; 1-Butanol; Poly-beta-hydroxybutyrate; 3-Butynoate; 3-Butyn-1-al; 3-Butyn-1-ol; 4-Hydroxybutyryl-CoA; Methyl acetate; meso-2,3-Butanediol; Propane; Butane

## Related pathways
- Glycolysis / Gluconeogenesis; Citrate cycle (TCA cycle); Alanine, aspartate and glutamate metabolism; Arginine and proline metabolism; Pyruvate metabolism; Vitamin B6 metabolism
